A KEGG organism pathway
Organism: Amycolatopsis cynarae (Prokaryotes > Bacteria > Actinomycetota > Amycolatopsis)
Genes are placed on KEGG's reference pathway by orthology. The organism may not use every step.
Only part of this genome's gene assignments is listed here.

Reaction sequence 1 (genes listed for only part of it)
1) 2-Oxoglutarate + Enzyme N6-(lipoyl)lysine => [Dihydrolipoyllysine-residue succinyltransferase] S-succinyldihydrolipoyllysine. Reaction R00621 then R03316 or R01700.
2) [Dihydrolipoyllysine-residue succinyltransferase] S-succinyldihydrolipoyllysine <=> Succinyl-CoA + Enzyme N6-(dihydrolipoyl)lysine. Reaction R02570.
3) Enzyme N6-(dihydrolipoyl)lysine <=> Enzyme N6-(lipoyl)lysine. Enzyme N6-(dihydrolipoyl)lysine + NAD+ <=> Enzyme N6-(lipoyl)lysine + NADH + H+ (R07618, EC 1.8.1.4). Catalysed by dihydrolipoyl dehydrogenase: lpdA (ORV05_04650), lpdA (ORV05_05560).
Alternative to steps 1-2: 2-Oxoglutarate <=> Succinyl-CoA. 2 Reduced ferredoxin + Succinyl-CoA + CO2 + 2 H+ <=> 2 Oxidized ferredoxin + 2-Oxoglutarate + CoA (R01197, EC 1.2.7.11, 1.2.7.3). Catalysed by 2-oxoglutarate/2-oxoacid ferredoxin oxidoreductase subunit beta: ORV05_30565.
4) Succinyl-CoA <=> Succinate. ATP + Succinate + CoA <=> ADP + Orthophosphate + Succinyl-CoA (R00405, EC 6.2.1.5). Catalysed by succinyl-CoA synthetase alpha subunit: sucD (ORV05_29735); succinyl-CoA synthetase beta subunit: sucC (ORV05_29740).
5) Succinate <=> Fumarate. Quinone + Succinate <=> Hydroquinone + Fumarate (R02164, EC 1.3.5.1). Catalysed by succinate dehydrogenase flavoprotein subunit: sdhA (ORV05_29495); succinate dehydrogenase iron-sulfur subunit: ORV05_29500; succinate dehydrogenase cytochrome b subunit: sdhC (ORV05_29485).
6) Fumarate <=> (S)-Malate. Reaction R01082.
7) (S)-Malate => Oxaloacetate. Reaction R00342 or R00361.

Reaction sequence 2 (genes listed for only part of it)
1) Oxaloacetate + Acetyl-CoA <=> Citrate. Citrate + CoA <=> Acetyl-CoA + H2O + Oxaloacetate (R00351, EC 2.3.3.1). Catalysed by citrate synthase: ORV05_00525.
2) Citrate <=> Isocitrate. Citrate <=> cis-Aconitate + H2O (R01325, EC 4.2.1.3). Catalysed by aconitate hydratase A / 2-methylisocitrate dehydratase: acnA (ORV05_08635), acnA (ORV05_20255). Then: Isocitrate <=> cis-Aconitate + H2O (R01900, EC 4.2.1.3). Catalysed by aconitate hydratase A / 2-methylisocitrate dehydratase: acnA. Alternatively: Citrate <=> Isocitrate (R01324, EC 4.2.1.3). Catalysed by aconitate hydratase A / 2-methylisocitrate dehydratase: acnA.
3) Isocitrate => 2-Oxoglutarate. Reaction R01899 then R00268 or R00267 or R00709.

Further reactions
Pyruvate <=> Acetyl-CoA. 2 Reduced ferredoxin + Acetyl-CoA + CO2 + 2 H+ <=> 2 Oxidized ferredoxin + Pyruvate + CoA (R01196, EC 1.2.7.1, 1.2.7.11). Catalysed by pyruvate ferredoxin oxidoreductase beta subunit: ORV05_27115; pyruvate ferredoxin oxidoreductase gamma subunit: ORV05_27105; 2-oxoglutarate/2-oxoacid ferredoxin oxidoreductase subunit beta: ORV05_30565.
Pyruvate + Thiamin diphosphate => 2-(alpha-Hydroxyethyl)thiamine diphosphate. Pyruvate + Thiamin diphosphate <=> 2-(alpha-Hydroxyethyl)thiamine diphosphate + CO2 (R00014, EC 1.2.4.1). Catalysed by pyruvate dehydrogenase E1 component subunit alpha: pdhA (ORV05_08855), pdhA (ORV05_14405); pyruvate dehydrogenase E1 component subunit beta: ORV05_14400; pyruvate dehydrogenase E1 component: aceE (ORV05_05305).
2-(alpha-Hydroxyethyl)thiamine diphosphate + Enzyme N6-(lipoyl)lysine <=> [Dihydrolipoyllysine-residue acetyltransferase] S-acetyldihydrolipoyllysine + Thiamin diphosphate (R03270, EC 1.2.4.1). Catalysed by pyruvate dehydrogenase E1 component subunit alpha: pdhA; pyruvate dehydrogenase E1 component subunit beta: ORV05_14400; pyruvate dehydrogenase E1 component: aceE.

This pathway is Citrate cycle (TCA cycle) - Amycolatopsis cynarae.
KEGG pathway acyn00020
Class: Metabolism > Carbohydrate metabolism

Modules complete in this genome
Citrate cycle, first carbon oxidation, oxaloacetate => 2-oxoglutarate (M00010)
Citrate cycle, second carbon oxidation, 2-oxoglutarate => oxaloacetate (M00011)
Gluconeogenesis, oxaloacetate => fructose-6P (M00003)
